Organism: Zea mays
Source: MapMan bin assignment (MapMan store resource 537)

Delta-12/delta-15 desaturase (11):
LOC100101547 LOC100191328 LOC100273207 LOC100281245 LOC100282744 LOC100283566 LOC100381639 LOC103631986 LOC103640919 LOC103644592 LOC542222

MapMan bin: Lipid metabolism > fatty acid metabolism > fatty acid desaturation > methyl-end desaturation
Identifier: 5.1.7.3
Parent bin: Lipid metabolism > fatty acid metabolism > fatty acid desaturation
Child terms with annotated genes: Lipid metabolism > fatty acid metabolism > fatty acid desaturation > methyl-end desaturation > delta-12/delta-15 fatty acid desaturase (FAD2/3/6-8) (11)
